A KEGG organism pathway
Organism: Mus musculus (house mouse) (Eukaryotes > Animals > Mammals > Rodents)

[Interactions and regulation]
Kl inhibits Insr and Irs1 group (Irs1, Irs3, Irs4, Irs2).
Insr activates Irs1 group.
Irs1 group activates Pik3ca group (Pik3ca, Pik3cd, Pik3r1, Pik3r2, Pik3r3, Pik3cb).
Pik3ca group activates Phosphatidylinositol-3,4,5-trisphosphate.
Phosphatidylinositol-3,4,5-trisphosphate activates Akt1/Akt2/Akt3.
Akt1/Akt2/Akt3 activates Adcy4 group (Adcy4, Adcy3, Adcy6, Adcy7, Adcy8, Adcy9, Adcy2, Adcy5, Adcy1).
Akt1/Akt2/Akt3 activates Mtor/Akt1s1/Rptor by phosphorylation.
Akt1/Akt2/Akt3 inhibits the complex of Tsc2 + Tsc1.
Akt1/Akt2/Akt3 inhibits Foxo1/Foxo3 by phosphorylation.
Adcy4 group activates 3',5'-Cyclic AMP.
3',5'-Cyclic AMP activates Prkaca/Prkacb.
Prkaca/Prkacb inhibits Foxo1/Foxo3 by phosphorylation.
Prkaca/Prkacb induces expression of Ehmt2/Ehmt1.
Foxo1/Foxo3 induces expression of Sod2, Cat and Atg5.
The complex of Tsc2 + Tsc1 inhibits Rheb.
Rheb activates Mtor/Akt1s1/Rptor.
Mtor/Akt1s1/Rptor activates Rps6kb2/Rps6kb1 by phosphorylation.
Mtor/Akt1s1/Rptor inhibits the complex of Ulk1 + Rb1cc1 + Atg13 + Atg101 and Eif4ebp1 by phosphorylation.
Eif4ebp1 inhibits Eif4e/Eif4e1b/Eif4e2.
Ins1/Ins2 activates Insr.
Igf1 activates Igf1r.
Igf1r activates Hras/Kras/Nras.
Hras/Kras/Nras activates Pik3ca group.
Kl inhibits Igf1r.
Sirolimus activates Mtor/Akt1s1/Rptor.
Adipoq activates Adipor2/Adipor1.
Adipor2/Adipor1 activates Appl1.
Appl1 activates Calcium cation.
Calcium cation activates Camkk2.
Camkk2 activates Prkaa1 group (Prkaa1, Prkaa2, Prkab2, Prkag2, Prkab1, Prkag1, Prkag3) and Camk4 by phosphorylation.
Prkaa1 group activates the complex of Tsc2 + Tsc1 by phosphorylation.
Prkaa1 group activates NAD+.
Prkaa1 group inhibits Mtor/Akt1s1/Rptor.
Prkaa1 group activates Foxo1/Foxo3.
NAD+ activates Sirt1.
Sirt1 activates Ppargc1a and Foxo1/Foxo3.
Sirt1 inhibits Bax, Trp53, Nfkb1/Rela and Pparg.
Camk4 indirectly induces expression of Ppargc1a.
Metformin indirectly activates Prkaa1 group.
Metformin indirectly inhibits Mtor/Akt1s1/Rptor.
AMP indirectly activates Stk11.
Stk11 activates Prkaa1 group by phosphorylation.
Trp53 induces expression of Sesn1/Sesn2/Sesn3.
Sesn1/Sesn2/Sesn3 activates Prkaa1 group.
Resveratrol indirectly activates Sirt1.

[Genes]
Adcy4 (104110): adenylate cyclase type 4 [K08044; EC 4.6.1.1]
Adcy3 (104111): adenylate cyclase type 3 isoform 1 [K08043; EC 4.6.1.1]
Prkaa1 (105787): 5'-AMP-activated protein kinase catalytic subunit alpha-1 isoform 1 [K07198; EC 2.7.11.31]
Prkaa2 (108079): 5'-AMP-activated protein kinase catalytic subunit alpha-2 isoform 1 [K07198; EC 2.7.11.31]
Prkab2 (108097): 5'-AMP-activated protein kinase subunit beta-2 [K07199]
Prkag2 (108099): 5'-AMP-activated protein kinase subunit gamma-2 isoform 1 [K07200]
Ehmt2 (110147): histone-lysine N-methyltransferase EHMT2 isoform a [K11420; EC 2.1.1.355]
Adipoq (11450): adiponectin precursor [K07296]
Adcy6 (11512): adenylate cyclase type 6 isoform 2 [K08046; EC 4.6.1.1]
Adcy7 (11513): adenylate cyclase type 7 [K08047; EC 4.6.1.1]
Adcy8 (11514): adenylate cyclase type 8 isoform 1 [K08048; EC 4.6.1.1]
Adcy9 (11515): adenylate cyclase type 9 isoform 1 [K08049; EC 4.6.1.1]
Akt1 (11651): RAC-alpha serine/threonine-protein kinase isoform 1 [K04456; EC 2.7.11.1]
Akt2 (11652): RAC-beta serine/threonine-protein kinase [K04456; EC 2.7.11.1]
Atg5 (11793): autophagy protein 5 isoform 1 [K08339]
Atf2 (11909): cyclic AMP-dependent transcription factor ATF-2 isoform 1 [K04450]
Atf4 (11911): cyclic AMP-dependent transcription factor ATF-4 [K04374]
Bax (12028): apoptosis regulator BAX isoform 1 [K02159]
Camk4 (12326): calcium/calmodulin-dependent protein kinase type IV [K05869; EC 2.7.11.17]
Cat (12359): catalase [K03781; EC 1.11.1.6]
Rb1cc1 (12421): RB1-inducible coiled-coil protein 1 [K17589]
Creb1 (12912): cyclic AMP-responsive element-binding protein 1 isoform A [K05870]
Creb3 (12913): cyclic AMP-responsive element-binding protein 3 [K09048]
Atf6b (12915): cyclic AMP-dependent transcription factor ATF-6 beta [K09049]
Eif4e (13684): eukaryotic translation initiation factor 4E isoform 1 [K03259]
Eif4ebp1 (13685): eukaryotic translation initiation factor 4E-binding protein 1 [K07205]
Sesn1 (140742): sestrin-1 isoform 2 [K10141]
Hras (15461): GTPase HRas isoform 1 [K02833]
Igf1 (16000): insulin-like growth factor I isoform 4 preproprotein [K05459]
Igf1r (16001): insulin-like growth factor 1 receptor precursor [K05087; EC 2.7.10.1]
Ins1 (16333): insulin-1 preproprotein [K04526]
Ins2 (16334): insulin-2 preproprotein [K04526]
Insr (16337): insulin receptor isoform A preproprotein [K04527; EC 2.7.10.1]
Irs1 (16367): insulin receptor substrate 1 [K16172]
Irs3 (16369): insulin receptor substrate 3 [K17445]
Irs4 (16370): insulin receptor substrate 4 [K17446]
Kl (16591): klotho precursor [K14756; EC 3.2.1.31]
Kras (16653): GTPase KRas isoform 2 [K07827]
Nfkb1 (18033): nuclear factor NF-kappa-B p105 subunit isoform 1 [K02580]
Nras (18176): GTPase NRas [K07828]
Pik3ca (18706): phosphatidylinositol 4,5-bisphosphate 3-kinase catalytic subunit alpha isoform [K00922; EC 2.7.1.153]
Pik3cd (18707): phosphatidylinositol 4,5-bisphosphate 3-kinase catalytic subunit delta isoform isoform a [K00922; EC 2.7.1.153]
Pik3r1 (18708): phosphatidylinositol 3-kinase regulatory subunit alpha isoform 2 [K02649]
Pik3r2 (18709): phosphatidylinositol 3-kinase regulatory subunit beta isoform 1 [K02649]
Pik3r3 (18710): phosphatidylinositol 3-kinase regulatory subunit gamma isoform 1 [K02649]
Prkaca (18747): cAMP-dependent protein kinase catalytic subunit alpha isoform 1 [K04345; EC 2.7.11.11]
Prkacb (18749): cAMP-dependent protein kinase catalytic subunit beta isoform 1 [K04345; EC 2.7.11.11]
Pparg (19016): peroxisome proliferator-activated receptor gamma isoform 1 [K08530]
Ppargc1a (19017): peroxisome proliferator-activated receptor gamma coactivator 1-alpha isoform a [K07202]
Prkab1 (19079): 5'-AMP-activated protein kinase subunit beta-1 [K07199]
Prkag1 (19082): 5'-AMP-activated protein kinase subunit gamma-1 isoform 1 [K07200]
Rela (19697): transcription factor p65 isoform 1 [K04735]
Rheb (19744): GTP-binding protein Rheb [K07208]
Sod2 (20656): superoxide dismutase [Mn], mitochondrial precursor [K04564; EC 1.15.1.1]
Camkk2 (207565): calcium/calmodulin-dependent protein kinase kinase 2 isoform 1 [K07359; EC 2.7.11.17]
Creb3l2 (208647): cyclic AMP-responsive element-binding protein 3-like protein 2 [K09048]
Creb3l3 (208677): cyclic AMP-responsive element-binding protein 3-like protein 3 [K09048]
Stk11 (20869): serine/threonine-protein kinase STK11 isoform L [K07298; EC 2.7.11.1]
Adcy2 (210044): adenylate cyclase type 2 [K08042; EC 4.6.1.1]
Eif4e1b (218268): eukaryotic translation initiation factor 4E type 1B isoform 1 [K03259]
Trp53 (22059): cellular tumor antigen p53 isoform a [K04451]
Tsc2 (22084): tuberin isoform 2 [K07207]
Ulk1 (22241): serine/threonine-protein kinase ULK1 isoform 1 [K21357; EC 2.7.11.1]
Adcy5 (224129): adenylate cyclase type 5 isoform 1 [K08045; EC 4.6.1.1]
Sesn2 (230784): sestrin-2 [K20394]
Creb5 (231991): cyclic AMP-responsive element-binding protein 5 isoform 1 [K09047]
Akt3 (23797): RAC-gamma serine/threonine-protein kinase [K04456; EC 2.7.11.1]
Prkag3 (241113): 5'-AMP-activated protein kinase subunit gamma-3 [K07200]
Creb3l1 (26427): cyclic AMP-responsive element-binding protein 3-like protein 1 [K09048]
Eif4e2 (26987): eukaryotic translation initiation factor 4E type 2 isoform 1 [K03259]
Irs2 (384783): insulin receptor substrate 2 [K07187]
Adcy1 (432530): adenylate cyclase type 1 [K08041; EC 4.6.1.1]
Atg13 (51897): autophagy-related protein 13 isoform 4 [K08331]
Foxo1 (56458): forkhead box protein O1 [K07201]
Foxo3 (56484): forkhead box protein O3 [K09408]
Mtor (56717): serine/threonine-protein kinase mTOR [K07203; EC 2.7.11.1]
Rps6kb2 (58988): ribosomal protein S6 kinase beta-2 [K04688; EC 2.7.11.1]
Tsc1 (64930): hamartin isoform 1 [K07206]
Akt1s1 (67605): proline-rich AKT1 substrate 1 isoform b [K16184]
Atg101 (68118): autophagy-related protein 101 [K19730]
Adipor2 (68465): adiponectin receptor protein 2 [K07297]
Rps6kb1 (72508): ribosomal protein S6 kinase beta-1 isoform 1 [K04688; EC 2.7.11.1]
Adipor1 (72674): adiponectin receptor protein 1 [K07297]
Appl1 (72993): DCC-interacting protein 13-alpha [K08733]
Rptor (74370): regulatory-associated protein of mTOR isoform 2 [K07204]
Pik3cb (74769): phosphatidylinositol 4,5-bisphosphate 3-kinase catalytic subunit beta isoform [K00922; EC 2.7.1.153]
Sesn3 (75747): sestrin-3 [K10141]
Ehmt1 (77683): histone-lysine N-methyltransferase EHMT1 isoform 1 [K11420; EC 2.1.1.355]
Creb3l4 (78284): cyclic AMP-responsive element-binding protein 3-like protein 4 isoform 1 [K09048]
Sirt1 (93759): NAD-dependent protein deacetylase sirtuin-1 isoform 1 [K11411; EC 2.3.1.286]

Name of this pathway: Longevity regulating pathway - Mus musculus (house mouse)
KEGG pathway mmu04211
Class: Organismal Systems > Aging

Regulation of longevity depends on genetic and environmental factors. Caloric restriction (CR), that is limiting food intake, is recognized in mammals as the best characterized and most reproducible strategy for extending lifespan. Four pathways have been implicated in mediating the CR effect. These are the insulin like growth factor (IGF-1)/insulin signaling pathway, the sirtuin pathway, the adenosine monophosphate (AMP) activated protein kinase (AMPK) pathway and the target of rapamycin (TOR) pathway. The collective response of these pathways to CR is believed to promote cellular fitness and ultimately longevity via activation of autophagy, stress defense mechanisms, and survival pathways while attenuating proinflammatory mediators and cellular growth. Furthermore, there is evidence supporting that life span extension can be achieved with pharmacologic agents that mimic the effects of caloric restriction, such as rapamycin, via mTOR signaling blockade, resveratrol, by activating SIRT1 activity, and metformin, which seems to be a robust stimulator of AMPK activity. As an aging suppressor, Klotho is an important molecule in aging processes and its overexpression results in longevity.
